Organism: Vaccinium macrocarpon
Source: MapMan bin assignment (PLAZA 5.0)

Genes assigned to this bin (1):
- vmacro02487

MapMan bin: RNA biosynthesis > transcriptional regulation > Homeobox  transcription factor superfamily > transcription factor (LD)
Identifier: 15.5.3.9
Parent bin: RNA biosynthesis > transcriptional regulation > Homeobox  transcription factor superfamily
